Pyridoxal 5'-phosphate biosynthesis in Bifidobacterium criceti

Class: Cofactor biosynthesis. Proteins placed by automatic annotation (unreviewed entries).

Member: pyridoxal 5'-phosphate synthase (glutamine hydrolyzing) (EC 4.3.3.6). Genes: pdxS (B1526_0182, A0A2A2EIJ5)
  aldehydo-D-ribose 5-phosphate + D-glyceraldehyde 3-phosphate + L-glutamine = pyridoxal 5'-phosphate + L-glutamate + phosphate + 3 H2O + H(+) [RHEA:31507]
Member: pyridoxal 5'-phosphate synthase (glutamine hydrolyzing) (EC 4.3.3.6); glutaminase (EC 3.5.1.2). Genes: pdxT (B1526_0183, A0A2A2EJ64)
  aldehydo-D-ribose 5-phosphate + D-glyceraldehyde 3-phosphate + L-glutamine = pyridoxal 5'-phosphate + L-glutamate + phosphate + 3 H2O + H(+) [RHEA:31507]
  L-glutamine + H2O = L-glutamate + NH4(+) [RHEA:15889]
